L-serine biosynthesis in Pseudomonas simiae

Class: Amino-acid biosynthesis. Proteins placed by automatic annotation (unreviewed entries).

Sub-pathway: L-serine from 3-phospho-D-glycerate
Step 1 of 3: phosphoglycerate dehydrogenase (EC 1.1.1.95); 2-oxoglutarate reductase (EC 1.1.1.399). Genes: PS417_27040 (A0A1N7UGV0)
  (2R)-3-phosphoglycerate + NAD(+) = 3-phosphooxypyruvate + NADH + H(+) [RHEA:12641]
  (R)-2-hydroxyglutarate + NAD(+) = 2-oxoglutarate + NADH + H(+) [RHEA:49612]
Step 2 of 3: phosphoserine transaminase (EC 2.6.1.52). Genes: serC (PS417_08120, A0A1N7U6U2)
  O-phospho-L-serine + 2-oxoglutarate = 3-phosphooxypyruvate + L-glutamate [RHEA:14329]
  4-(phosphooxy)-L-threonine + 2-oxoglutarate = (R)-3-hydroxy-2-oxo-4-phosphooxybutanoate + L-glutamate [RHEA:16573]
Step 3 of 3: phosphoserine phosphatase (EC 3.1.3.3). Genes: PS417_02415 (A0A1N7U1B4)
  O-phospho-L-serine + H2O = L-serine + phosphate [RHEA:21208]
  O-phospho-D-serine + H2O = D-serine + phosphate [RHEA:24873]
